# nucleotide metabolism > synthesis > purine > FGAR amidotransferase

Organism: Chlamydomonas reinhardtii
Source: MapMan bin assignment (MapMan 3, JGI v5.5)

Genes assigned to this bin (1):
- CHLRE_08g364800v5 (uncharacterized protein)

Identifier: 23.1.2.4
Parent bin: nucleotide metabolism > synthesis > purine
